Organism: Drosophila navojoa. Proteins placed by automatic annotation (unreviewed entries).

Sub-pathway: xanthine from guanine
Step 1 of 1: guanine deaminase (EC 3.5.4.3). Genes: AWZ03_001621 (A0A484BVZ3)
  guanine + H2O + H(+) = xanthine + NH4(+) [RHEA:14665]

Pathway: guanine degradation (purine metabolism) in Drosophila navojoa.
